RNA processing > pre-mRNA splicing > spliceosome-associated non-snRNP factor activities > splicing factor (NSR)
Trifolium pratense, MapMan bin assignment (PLAZA 5.0)

Identifier: 16.2.6.6
Parent bin: RNA processing > pre-mRNA splicing > spliceosome-associated non-snRNP factor activities

Genes assigned to this bin (5):
TPR.G36673, TPR.G36612, TPR.G33658, TPR.G10134, TPR.G3535
